Organism: Pedobacter duraquae. Proteins placed by automatic annotation (unreviewed entries).

Sub-pathway: CoA from (R)-pantothenate
Step 1 of 5: pantothenate kinase (EC 2.7.1.33). Genes: coaX (CLV32_3896, A0A4R6IES8)
  (R)-pantothenate + ATP = (R)-4'-phosphopantothenate + ADP + H(+) [RHEA:16373]
Step 3 of 5: phosphopantothenoylcysteine decarboxylase (EC 4.1.1.36); phosphopantothenate--cysteine ligase (CTP) (EC 6.3.2.5). Genes: coaBC (CLV32_3198, A0A4R6IJ97)
  N-[(R)-4-phosphopantothenoyl]-L-cysteine + H(+) = (R)-4'-phosphopantetheine + CO2 [RHEA:16793]
  (R)-4'-phosphopantothenate + L-cysteine + CTP = N-[(R)-4-phosphopantothenoyl]-L-cysteine + CMP + diphosphate + H(+) [RHEA:19397]
Step 4 of 5: pantetheine-phosphate adenylyltransferase (EC 2.7.7.3). Genes: coaD (CLV32_0961, A0A4V3C455)
  (R)-4'-phosphopantetheine + ATP + H(+) = 3'-dephospho-CoA + diphosphate [RHEA:19801]
Step 5 of 5: dephospho-CoA kinase (EC 2.7.1.24). Genes: coaE (CLV32_1050, A0A4R6IR91)
  3'-dephospho-CoA + ATP = ADP + CoA + H(+) [RHEA:18245]

Pathway: coenzyme A biosynthesis (cofactor biosynthesis) in Pedobacter duraquae.
